Heme O biosynthesis in Helcobacillus massiliensis

Class: Porphyrin-containing compound metabolism. Proteins placed by automatic annotation (unreviewed entries).

Sub-pathway: heme O from protoheme
Step 1 of 1: heme o synthase (EC 2.5.1.141). Genes: ctaB (FHX50_000627, A0A839QU48)
  heme b + (2E,6E)-farnesyl diphosphate + H2O = Fe(II)-heme o + diphosphate [RHEA:28070]
